One subsystem of EMBL GEMs Pseudoxanthomonas suwonensis 11 1, a genome-scale metabolic model of Pseudoxanthomonas suwonensis 11 1: 4 reactions and 4 genes.
The model file names no subsystems; reactions are grouped by the subsystem or pathway that their identifiers have in BiGG, VMH, KEGG or MetaCyc, so a group may be only a fragment of its pathway.

reaction | equation | compartment | EC | gene rule | PMID
Methylglyoxal synthase | Dihydroxyacetone phosphate => Methylglyoxal + Phosphate | cytosol | 4.2.3.3 | WP_013536664.1 (can also be spontaneous) | -
Aldose reductase (methylglyoxal) | H+ + Methylglyoxal + NADPH => Acetol + NADP+ | cytosol | 1.1.1.- | WP_013534197.1 | -
Lactoylglutathione lyase | Reduced glutathione + Methylglyoxal => (R)-S-Lactoylglutathione | cytosol | 4.4.1.5 | WP_013536312.1 | -
Hydroxyacylglutathione hydrolase | H2O + (R)-S-Lactoylglutathione => Reduced glutathione + H+ + D-Lactate | cytosol | 3.1.2.6 | WP_013535702.1 | -

Subsystem: Methylglyoxal Metabolism